Vancomycin resistance - Kluyvera intermedia
KEGG pathway kie01502
Organism: Kluyvera intermedia (Prokaryotes > Bacteria > Enterobacteria > Kluyvera)
Derived from the reference map by orthology, which does not show that the pathway is active here.
Class: Human Diseases > Drug resistance: antimicrobial

Genes:
* ddlA (NCTC12125_02671): D-alanine--D-alanine ligase A [K01921; EC 6.3.2.4]
* ddlB (NCTC12125_02944): D-alanine--D-alanine ligase B [K01921; EC 6.3.2.4]
* alr (NCTC12125_03434): Alanine racemase, biosynthetic [K01775; EC 5.1.1.1]
* dadX_2 (NCTC12125_01023): Alanine racemase, catabolic [K01775; EC 5.1.1.1]
* murF_1 (NCTC12125_02950): UDP-N-acetylmuramoyl-tripeptide--D-alanyl-D-alanine ligase [K01929; EC 6.3.2.10]
* mraY (NCTC12125_02949): Phospho-N-acetylmuramoyl-pentapeptide-transferase [K01000; EC 2.7.8.13]
* murG (NCTC12125_02946): UDP-N-acetylglucosamine--N-acetylmuramyl-(pentapeptide) pyrophosphoryl-undecaprenol N-acetylglucosamine transferase [K02563; EC 2.4.1.227]
